Organism: Zhongshania aliphaticivorans. Proteins placed by automatic annotation (unreviewed entries).

Other members. Genes: efp (IHBHHGIJ_00350, A0A5S9MXC2)

Pathway: polypeptide chain elongation (protein biosynthesis) in Zhongshania aliphaticivorans.
